EMBL GEMs Allochromatium warmingii DSM 173: Cysteine Metabolism
Organism: Allochromatium warmingii DSM 173
11 reactions and 12 genes.
The model file names no subsystems; reactions are grouped by the subsystem or pathway that their identifiers have in BiGG, VMH, KEGG or MetaCyc, so a group may be only a fragment of its pathway.

1. Alanyl aminopeptidase (cys-gly) (AMPTASECG), EC 3.4.13.18
   Cys-Gly + H2O -> L-Cysteine + Glycine  (cytosol)
   Genes: WP_091334579.1 or WP_091335221.1

2. Cysteine synthase  Thiosulfate (AHSERL4), EC 2.5.1.47, 2.5.1.49, 4.2.99.8
   O-Acetyl-L-serine + Reduced thioredoxin + Thiosulfate <-> Acetate + L-Cysteine + H+ + Sulfite + Oxidized thioredoxin  (cytosol)

3. Sulfate adenyltransferase (SADT2), EC 2.7.7.4
   ATP + GTP + H2O + Sulfate -> Adenosine 5'-phosphosulfate + GDP + Phosphate + Diphosphate  (cytosol)
   Genes: WP_091332142.1

4. Adenylyl-sulfate kinase (ADSK), EC 2.7.1.25
   Adenosine 5'-phosphosulfate + ATP -> ADP + H+ + 3'-Phosphoadenylyl sulfate  (cytosol)
   Genes: WP_091333203.1 or WP_091334719.1

5. Phosphoadenylyl-sulfate reductase (thioredoxin) (PAPSR), EC 1.8.4.8
   3'-Phosphoadenylyl sulfate + Reduced thioredoxin -> 2 H+ + Adenosine 3',5'-bisphosphate + Sulfite + Oxidized thioredoxin  (cytosol)
   Genes: WP_091332665.1 or WP_091335566.1

6. 3',5'-bisphosphate nucleotidase (BPNT), EC 3.1.3.7
   H2O + Adenosine 3',5'-bisphosphate -> AMP + Phosphate  (cytosol)

7. Phosphoadenylyl-sulfate reductase (glutaredoxin) (PAPSR2), EC 1.8.4.8
   Glutaredoxin (reduced) + 3'-Phosphoadenylyl sulfate -> Glutaredoxin (oxidized) + 2 H+ + Adenosine 3',5'-bisphosphate + Sulfite  (cytosol)
   Genes: WP_091333023.1 or WP_091333992.1

8. Serine O-acetyltransferase (SERAT), EC 2.3.1.30
   Acetyl-CoA + L-Serine <-> O-Acetyl-L-serine + CoA  (cytosol)
   Genes: WP_091333785.1

9. Cysteine synthase (CYSS), EC 2.5.1.65
   O-Acetyl-L-serine + Hydrogen sulfide -> Acetate + L-Cysteine + H+  (cytosol)
   Genes: WP_091334657.1

10. O-acetyl-L-serine sulfhydrylase (SLCYSS), EC 2.5.1.47
   O-Acetyl-L-serine + Thiosulfate -> Acetate + S-Sulfo-L-cysteine  (cytosol)
   Genes: WP_091334657.1 or WP_091335336.1

11. S-sulfo-L-cysteine sulfite lyase (SCYSSL)
   2 Reduced glutathione + S-Sulfo-L-cysteine -> L-Cysteine + Oxidized glutathione + H+ + Sulfite  (cytosol)